Organism: Physcomitrium patens
Source: MapMan bin assignment (PLAZA 5.0)

Genes assigned to this bin (3):
- Pp3c5_24200
- Pp3c6_4020
- LOC112293774 (protein translation factor SUI1 homolog)

MapMan bin: Protein biosynthesis > translation initiation > Pre-Initiation Complex (PIC) module > eIF1 PIC assembly factor activity > assembly factor (eIF1)
Identifier: 17.4.1.1.1
Parent bin: Protein biosynthesis > translation initiation > Pre-Initiation Complex (PIC) module > eIF1 PIC assembly factor activity
